protein > degradation;protein > targeting
Chlamydomonas reinhardtii, MapMan bin assignment (MapMan 3, JGI v5.5)

Parent bin: protein > degradation;protein
Child terms with annotated genes: protein > degradation;protein > targeting > secretory pathway (1); protein > degradation;protein > targeting > mitochondria (3)

protein > degradation;protein > targeting > secretory pathway (1):
CHLRE_14g620400v5

protein > degradation;protein > targeting > mitochondria (3):
CHLRE_01g027100v5, CHLRE_12g509750v5, CHLRE_17g722800v5
